Multi-process regulation > phosphatidylinositol and inositol phosphate system
Beta vulgaris, MapMan bin assignment (PLAZA 5.0)

Identifier: 27.5
Parent bin: Multi-process regulation
Child terms with annotated genes: Multi-process regulation > phosphatidylinositol and inositol phosphate system > biosynthesis (37); Multi-process regulation > phosphatidylinositol and inositol phosphate system > degradation (24)

Multi-process regulation > phosphatidylinositol and inositol phosphate system > biosynthesis (37):
EL10Ac1g00025, EL10Ac1g00052, EL10Ac1g00265, EL10Ac1g00639, EL10Ac1g02325, EL10Ac2g02483, EL10Ac2g02484, EL10Ac2g02799, EL10Ac2g02930, EL10Ac2g03316, EL10Ac2g04428, EL10Ac3g05057, EL10Ac3g05288, EL10Ac3g06170, EL10Ac3g07234, EL10Ac3g07300, EL10Ac4g08962, EL10Ac4g09596, EL10Ac4g09915, EL10Ac5g12074, EL10Ac5g12930, EL10Ac6g13499, EL10Ac6g13693, EL10Ac6g14076, EL10Ac6g14120,
EL10Ac6g14225, EL10Ac6g14663, EL10Ac6g15072, EL10Ac7g16491, EL10Ac7g16689, EL10Ac7g17784, EL10Ac7g18178, EL10Ac8g18960, EL10Ac9g21377, EL10Ac9g21746, EL10Ac9g21747, EL10Ac9g22171

Multi-process regulation > phosphatidylinositol and inositol phosphate system > degradation (24):
EL10Ac1g01611, EL10Ac4g08605, EL10Ac5g12183, EL10Ac5g11219, EL10Ac1g00120, EL10Ac8g20217, EL10Ac3g06157, EL10Ac3g06477, EL10Ac6g15076, EL10Ac4g07687, EL10Ac3g06109, EL10Ac2g02899, EL10Ac7g16464, EL10Ac5g12545, EL10Ac9g22309, EL10Ac7g16177, EL10Ac2g04831, EL10Ac8g18964, EL10Ac4g10042, EL10Ac6g15699, EL10Ac7g16178, EL10Ac2g04829, EL10Ac7g16463, EL10Ac7g16176
